Organism: Acer truncatum
Source: MapMan bin assignment (PLAZA 5.0)

Genes assigned to this bin (1):
- Atru.chr5.2933

MapMan bin: Photosynthesis > photophosphorylation > cytochrome b6/f complex > assembly > CCS cytochrome f/c6 maturation system (system II) > assembly factor (Ccs1/CcsB)
Identifier: 1.1.2.9.2.2
Parent bin: Photosynthesis > photophosphorylation > cytochrome b6/f complex > assembly > CCS cytochrome f/c6 maturation system (system II)
